Phosphatidylserine biosynthesis in Mastacembelus armatus

Class: Phospholipid metabolism. Proteins placed by automatic annotation (unreviewed entries).

Member: L-serine-phosphatidylethanolamine phosphatidyltransferase (EC 2.7.8.29). Genes: ENSMAMG00000013200.2 (A0A3Q3MAC4), ENSMAMG00000012595.2 (A0A3Q3S764)
  a 1,2-diacyl-sn-glycero-3-phosphoethanolamine + L-serine = a 1,2-diacyl-sn-glycero-3-phospho-L-serine + ethanolamine [RHEA:27606]
Member: L-serine-phosphatidylethanolamine phosphatidyltransferase (EC 2.7.8.29). Genes: ENSMAMG00000023125.2 (A0A7N8XIL0)
  a 1,2-diacyl-sn-glycero-3-phosphoethanolamine + L-serine = a 1,2-diacyl-sn-glycero-3-phospho-L-serine + ethanolamine [RHEA:27606]
  1-hexadecanoyl-2-(4Z,7Z,10Z,13Z,16Z,19Z-docosahexaenoyl)-sn-glycero-3-phosphoethanolamine + L-serine = 1-hexadecanoyl-2-(4Z,7Z,10Z,13Z,16Z,19Z-docosahexaenoyl)-sn-glycero-3-phosphoserine + ethanolamine [RHEA:41488]
  1-octadecanoyl-2-(4Z,7Z,10Z,13Z,16Z,19Z-docosahexaenoyl)-sn-glycero-3-phosphoethanolamine + L-serine = 1-octadecanoyl-2-(4Z,7Z,10Z,13Z,16Z,19Z-docosahexaenoyl)-sn-glycero-3-phosphoserine + ethanolamine [RHEA:41492]
  1-(1Z-octadecenyl)-2-(5Z,8Z,11Z,14Z- eicosatetraenoyl)-sn-glycero-3-phosphoethanolamine + L-serine = 1-(1Z-octadecenyl)-2-(5Z,8Z,11Z,14Z-eicosatetraenoyl)-sn-glycero-3-phospho-L-serine + ethanolamine [RHEA:41604]
  1-(1Z-octadecenyl)-2-(9Z-octadecenoyl)-sn-glycero-3-phosphoethanolamine + L-serine = 1-(1Z-octadecenyl)-2-(9Z-octadecenoyl)-sn-glycero-3-phospho-L-serine + ethanolamine [RHEA:41600]
  1-(1Z-octadecenyl)-2-(4Z,7Z,10Z,13Z,16Z,19Z-docosahexaenoyl)-sn-glycero-3-phosphoethanolamine + L-serine = 1-(1Z-octadecenyl)-2-(4Z,7Z,10Z,13Z,16Z,19Z-docosahexaenoyl)-sn-glycero-3-phospho-L-serine + ethanolamine [RHEA:41496]
  1-octadecanoyl-2-(5Z,8Z,11Z,14Z)-eicosatetraenoyl-sn-glycero-3-phosphoethanolamine + L-serine = 1-octadecanoyl-2-(5Z,8Z,11Z,14Z)-eicosatetraenoyl-sn-glycero-3-phosphoserine + ethanolamine [RHEA:41500]
  1-octadecanoyl-2-(9Z-octadecenoyl)-sn-glycero-3-phosphoethanolamine + L-serine = 1-octadecanoyl-2-(9Z-octadecenoyl)-sn-glycero-3-phospho-L-serine + ethanolamine [RHEA:40795]
  1-hexadecanoyl-2-(9Z-octadecenoyl)-sn-glycero-3-phosphoethanolamine + L-serine = 1-hexadecanoyl-2-(9Z-octadecenoyl)-sn-glycero-3-phospho-L-serine + ethanolamine [RHEA:41484]
Member: L-serine-phosphatidylethanolamine phosphatidyltransferase (EC 2.7.8.29). Genes: ENSMAMG00000023125.2 (A0A3Q3N365)
  a 1,2-diacyl-sn-glycero-3-phosphoethanolamine + L-serine = a 1,2-diacyl-sn-glycero-3-phospho-L-serine + ethanolamine [RHEA:27606]
  1-hexadecanoyl-2-(4Z,7Z,10Z,13Z,16Z,19Z-docosahexaenoyl)-sn-glycero-3-phosphoethanolamine + L-serine = 1-hexadecanoyl-2-(4Z,7Z,10Z,13Z,16Z,19Z-docosahexaenoyl)-sn-glycero-3-phosphoserine + ethanolamine [RHEA:41488]
  1-(1Z-octadecenyl)-2-(5Z,8Z,11Z,14Z- eicosatetraenoyl)-sn-glycero-3-phosphoethanolamine + L-serine = 1-(1Z-octadecenyl)-2-(5Z,8Z,11Z,14Z-eicosatetraenoyl)-sn-glycero-3-phospho-L-serine + ethanolamine [RHEA:41604]
  1-(1Z-octadecenyl)-2-(4Z,7Z,10Z,13Z,16Z,19Z-docosahexaenoyl)-sn-glycero-3-phosphoethanolamine + L-serine = 1-(1Z-octadecenyl)-2-(4Z,7Z,10Z,13Z,16Z,19Z-docosahexaenoyl)-sn-glycero-3-phospho-L-serine + ethanolamine [RHEA:41496]
  1-hexadecanoyl-2-(9Z-octadecenoyl)-sn-glycero-3-phosphoethanolamine + L-serine = 1-hexadecanoyl-2-(9Z-octadecenoyl)-sn-glycero-3-phospho-L-serine + ethanolamine [RHEA:41484]
  1-octadecanoyl-2-(5Z,8Z,11Z,14Z)-eicosatetraenoyl-sn-glycero-3-phosphoethanolamine + L-serine = 1-octadecanoyl-2-(5Z,8Z,11Z,14Z)-eicosatetraenoyl-sn-glycero-3-phosphoserine + ethanolamine [RHEA:41500]
  1-octadecanoyl-2-(4Z,7Z,10Z,13Z,16Z,19Z-docosahexaenoyl)-sn-glycero-3-phosphoethanolamine + L-serine = 1-octadecanoyl-2-(4Z,7Z,10Z,13Z,16Z,19Z-docosahexaenoyl)-sn-glycero-3-phosphoserine + ethanolamine [RHEA:41492]
  1-(1Z-octadecenyl)-2-(9Z-octadecenoyl)-sn-glycero-3-phosphoethanolamine + L-serine = 1-(1Z-octadecenyl)-2-(9Z-octadecenoyl)-sn-glycero-3-phospho-L-serine + ethanolamine [RHEA:41600]
  1-octadecanoyl-2-(9Z-octadecenoyl)-sn-glycero-3-phosphoethanolamine + L-serine = 1-octadecanoyl-2-(9Z-octadecenoyl)-sn-glycero-3-phospho-L-serine + ethanolamine [RHEA:40795]
Member: L-serine-phosphatidylethanolamine phosphatidyltransferase (EC 2.7.8.29). Genes: ENSMAMG00000023125.2 (A0A7N8WYI5)
  a 1,2-diacyl-sn-glycero-3-phosphoethanolamine + L-serine = a 1,2-diacyl-sn-glycero-3-phospho-L-serine + ethanolamine [RHEA:27606]
  1-octadecanoyl-2-(4Z,7Z,10Z,13Z,16Z,19Z-docosahexaenoyl)-sn-glycero-3-phosphoethanolamine + L-serine = 1-octadecanoyl-2-(4Z,7Z,10Z,13Z,16Z,19Z-docosahexaenoyl)-sn-glycero-3-phosphoserine + ethanolamine [RHEA:41492]
  1-(1Z-octadecenyl)-2-(5Z,8Z,11Z,14Z- eicosatetraenoyl)-sn-glycero-3-phosphoethanolamine + L-serine = 1-(1Z-octadecenyl)-2-(5Z,8Z,11Z,14Z-eicosatetraenoyl)-sn-glycero-3-phospho-L-serine + ethanolamine [RHEA:41604]
  1-octadecanoyl-2-(9Z-octadecenoyl)-sn-glycero-3-phosphoethanolamine + L-serine = 1-octadecanoyl-2-(9Z-octadecenoyl)-sn-glycero-3-phospho-L-serine + ethanolamine [RHEA:40795]
  1-hexadecanoyl-2-(9Z-octadecenoyl)-sn-glycero-3-phosphoethanolamine + L-serine = 1-hexadecanoyl-2-(9Z-octadecenoyl)-sn-glycero-3-phospho-L-serine + ethanolamine [RHEA:41484]
  1-octadecanoyl-2-(5Z,8Z,11Z,14Z)-eicosatetraenoyl-sn-glycero-3-phosphoethanolamine + L-serine = 1-octadecanoyl-2-(5Z,8Z,11Z,14Z)-eicosatetraenoyl-sn-glycero-3-phosphoserine + ethanolamine [RHEA:41500]
  1-(1Z-octadecenyl)-2-(4Z,7Z,10Z,13Z,16Z,19Z-docosahexaenoyl)-sn-glycero-3-phosphoethanolamine + L-serine = 1-(1Z-octadecenyl)-2-(4Z,7Z,10Z,13Z,16Z,19Z-docosahexaenoyl)-sn-glycero-3-phospho-L-serine + ethanolamine [RHEA:41496]
  1-(1Z-octadecenyl)-2-(9Z-octadecenoyl)-sn-glycero-3-phosphoethanolamine + L-serine = 1-(1Z-octadecenyl)-2-(9Z-octadecenoyl)-sn-glycero-3-phospho-L-serine + ethanolamine [RHEA:41600]
  1-hexadecanoyl-2-(4Z,7Z,10Z,13Z,16Z,19Z-docosahexaenoyl)-sn-glycero-3-phosphoethanolamine + L-serine = 1-hexadecanoyl-2-(4Z,7Z,10Z,13Z,16Z,19Z-docosahexaenoyl)-sn-glycero-3-phosphoserine + ethanolamine [RHEA:41488]
Member: L-serine-phosphatidylethanolamine phosphatidyltransferase (EC 2.7.8.29). Genes: ENSMAMG00000023125.2 (A0A7N8XG52)
  a 1,2-diacyl-sn-glycero-3-phosphoethanolamine + L-serine = a 1,2-diacyl-sn-glycero-3-phospho-L-serine + ethanolamine [RHEA:27606]
  1-(1Z-octadecenyl)-2-(9Z-octadecenoyl)-sn-glycero-3-phosphoethanolamine + L-serine = 1-(1Z-octadecenyl)-2-(9Z-octadecenoyl)-sn-glycero-3-phospho-L-serine + ethanolamine [RHEA:41600]
  1-hexadecanoyl-2-(9Z-octadecenoyl)-sn-glycero-3-phosphoethanolamine + L-serine = 1-hexadecanoyl-2-(9Z-octadecenoyl)-sn-glycero-3-phospho-L-serine + ethanolamine [RHEA:41484]
  1-octadecanoyl-2-(5Z,8Z,11Z,14Z)-eicosatetraenoyl-sn-glycero-3-phosphoethanolamine + L-serine = 1-octadecanoyl-2-(5Z,8Z,11Z,14Z)-eicosatetraenoyl-sn-glycero-3-phosphoserine + ethanolamine [RHEA:41500]
  1-octadecanoyl-2-(9Z-octadecenoyl)-sn-glycero-3-phosphoethanolamine + L-serine = 1-octadecanoyl-2-(9Z-octadecenoyl)-sn-glycero-3-phospho-L-serine + ethanolamine [RHEA:40795]
  1-(1Z-octadecenyl)-2-(4Z,7Z,10Z,13Z,16Z,19Z-docosahexaenoyl)-sn-glycero-3-phosphoethanolamine + L-serine = 1-(1Z-octadecenyl)-2-(4Z,7Z,10Z,13Z,16Z,19Z-docosahexaenoyl)-sn-glycero-3-phospho-L-serine + ethanolamine [RHEA:41496]
  1-hexadecanoyl-2-(4Z,7Z,10Z,13Z,16Z,19Z-docosahexaenoyl)-sn-glycero-3-phosphoethanolamine + L-serine = 1-hexadecanoyl-2-(4Z,7Z,10Z,13Z,16Z,19Z-docosahexaenoyl)-sn-glycero-3-phosphoserine + ethanolamine [RHEA:41488]
  1-octadecanoyl-2-(4Z,7Z,10Z,13Z,16Z,19Z-docosahexaenoyl)-sn-glycero-3-phosphoethanolamine + L-serine = 1-octadecanoyl-2-(4Z,7Z,10Z,13Z,16Z,19Z-docosahexaenoyl)-sn-glycero-3-phosphoserine + ethanolamine [RHEA:41492]
  1-(1Z-octadecenyl)-2-(5Z,8Z,11Z,14Z- eicosatetraenoyl)-sn-glycero-3-phosphoethanolamine + L-serine = 1-(1Z-octadecenyl)-2-(5Z,8Z,11Z,14Z-eicosatetraenoyl)-sn-glycero-3-phospho-L-serine + ethanolamine [RHEA:41604]
Member: L-serine-phosphatidylethanolamine phosphatidyltransferase (EC 2.7.8.29). Genes: ENSMAMG00000023125.2 (A0A7N8Y1W0)
  a 1,2-diacyl-sn-glycero-3-phosphoethanolamine + L-serine = a 1,2-diacyl-sn-glycero-3-phospho-L-serine + ethanolamine [RHEA:27606]
  1-(1Z-octadecenyl)-2-(9Z-octadecenoyl)-sn-glycero-3-phosphoethanolamine + L-serine = 1-(1Z-octadecenyl)-2-(9Z-octadecenoyl)-sn-glycero-3-phospho-L-serine + ethanolamine [RHEA:41600]
  1-(1Z-octadecenyl)-2-(5Z,8Z,11Z,14Z- eicosatetraenoyl)-sn-glycero-3-phosphoethanolamine + L-serine = 1-(1Z-octadecenyl)-2-(5Z,8Z,11Z,14Z-eicosatetraenoyl)-sn-glycero-3-phospho-L-serine + ethanolamine [RHEA:41604]
  1-hexadecanoyl-2-(9Z-octadecenoyl)-sn-glycero-3-phosphoethanolamine + L-serine = 1-hexadecanoyl-2-(9Z-octadecenoyl)-sn-glycero-3-phospho-L-serine + ethanolamine [RHEA:41484]
  1-(1Z-octadecenyl)-2-(4Z,7Z,10Z,13Z,16Z,19Z-docosahexaenoyl)-sn-glycero-3-phosphoethanolamine + L-serine = 1-(1Z-octadecenyl)-2-(4Z,7Z,10Z,13Z,16Z,19Z-docosahexaenoyl)-sn-glycero-3-phospho-L-serine + ethanolamine [RHEA:41496]
  1-octadecanoyl-2-(5Z,8Z,11Z,14Z)-eicosatetraenoyl-sn-glycero-3-phosphoethanolamine + L-serine = 1-octadecanoyl-2-(5Z,8Z,11Z,14Z)-eicosatetraenoyl-sn-glycero-3-phosphoserine + ethanolamine [RHEA:41500]
  1-octadecanoyl-2-(9Z-octadecenoyl)-sn-glycero-3-phosphoethanolamine + L-serine = 1-octadecanoyl-2-(9Z-octadecenoyl)-sn-glycero-3-phospho-L-serine + ethanolamine [RHEA:40795]
  1-hexadecanoyl-2-(4Z,7Z,10Z,13Z,16Z,19Z-docosahexaenoyl)-sn-glycero-3-phosphoethanolamine + L-serine = 1-hexadecanoyl-2-(4Z,7Z,10Z,13Z,16Z,19Z-docosahexaenoyl)-sn-glycero-3-phosphoserine + ethanolamine [RHEA:41488]
  1-octadecanoyl-2-(4Z,7Z,10Z,13Z,16Z,19Z-docosahexaenoyl)-sn-glycero-3-phosphoethanolamine + L-serine = 1-octadecanoyl-2-(4Z,7Z,10Z,13Z,16Z,19Z-docosahexaenoyl)-sn-glycero-3-phosphoserine + ethanolamine [RHEA:41492]
Member: L-serine-phosphatidylethanolamine phosphatidyltransferase (EC 2.7.8.29). Genes: ENSMAMG00000023125.2 (A0A7N8Y547)
  a 1,2-diacyl-sn-glycero-3-phosphoethanolamine + L-serine = a 1,2-diacyl-sn-glycero-3-phospho-L-serine + ethanolamine [RHEA:27606]
  1-(1Z-octadecenyl)-2-(5Z,8Z,11Z,14Z- eicosatetraenoyl)-sn-glycero-3-phosphoethanolamine + L-serine = 1-(1Z-octadecenyl)-2-(5Z,8Z,11Z,14Z-eicosatetraenoyl)-sn-glycero-3-phospho-L-serine + ethanolamine [RHEA:41604]
  1-hexadecanoyl-2-(9Z-octadecenoyl)-sn-glycero-3-phosphoethanolamine + L-serine = 1-hexadecanoyl-2-(9Z-octadecenoyl)-sn-glycero-3-phospho-L-serine + ethanolamine [RHEA:41484]
  1-(1Z-octadecenyl)-2-(4Z,7Z,10Z,13Z,16Z,19Z-docosahexaenoyl)-sn-glycero-3-phosphoethanolamine + L-serine = 1-(1Z-octadecenyl)-2-(4Z,7Z,10Z,13Z,16Z,19Z-docosahexaenoyl)-sn-glycero-3-phospho-L-serine + ethanolamine [RHEA:41496]
  1-octadecanoyl-2-(9Z-octadecenoyl)-sn-glycero-3-phosphoethanolamine + L-serine = 1-octadecanoyl-2-(9Z-octadecenoyl)-sn-glycero-3-phospho-L-serine + ethanolamine [RHEA:40795]
  1-hexadecanoyl-2-(4Z,7Z,10Z,13Z,16Z,19Z-docosahexaenoyl)-sn-glycero-3-phosphoethanolamine + L-serine = 1-hexadecanoyl-2-(4Z,7Z,10Z,13Z,16Z,19Z-docosahexaenoyl)-sn-glycero-3-phosphoserine + ethanolamine [RHEA:41488]
  1-octadecanoyl-2-(5Z,8Z,11Z,14Z)-eicosatetraenoyl-sn-glycero-3-phosphoethanolamine + L-serine = 1-octadecanoyl-2-(5Z,8Z,11Z,14Z)-eicosatetraenoyl-sn-glycero-3-phosphoserine + ethanolamine [RHEA:41500]
  1-(1Z-octadecenyl)-2-(9Z-octadecenoyl)-sn-glycero-3-phosphoethanolamine + L-serine = 1-(1Z-octadecenyl)-2-(9Z-octadecenoyl)-sn-glycero-3-phospho-L-serine + ethanolamine [RHEA:41600]
  1-octadecanoyl-2-(4Z,7Z,10Z,13Z,16Z,19Z-docosahexaenoyl)-sn-glycero-3-phosphoethanolamine + L-serine = 1-octadecanoyl-2-(4Z,7Z,10Z,13Z,16Z,19Z-docosahexaenoyl)-sn-glycero-3-phosphoserine + ethanolamine [RHEA:41492]
